Phosphatidylethanolamine biosynthesis in Halalkalibaculum roseum

Class: Phospholipid metabolism. Proteins placed by automatic annotation (unreviewed entries).

Sub-pathway: phosphatidylethanolamine from CDP-diacylglycerol
Step 2 of 2: phosphatidylserine decarboxylase (EC 4.1.1.65). Genes: psd (G3570_06255, A0A6M1SVR6)
  a 1,2-diacyl-sn-glycero-3-phospho-L-serine + H(+) = a 1,2-diacyl-sn-glycero-3-phosphoethanolamine + CO2 [RHEA:20828]
